Organism: Glycine max
Source: MapMan bin assignment (MapMan store resource 533)

Subunit alpha (2):
LOC100812247, LOC100813730

Subunit beta (4):
glyma.03g147500, LOC100784080, LOC100788473, LOC100790941

MapMan bin: RNA biosynthesis > RNA polymerase II-dependent transcription > transcription initiation > TFIIf basal transcription factor heterodimer
Identifier: 15.3.3.4
Parent bin: RNA biosynthesis > RNA polymerase II-dependent transcription > transcription initiation
Child terms with annotated genes: RNA biosynthesis > RNA polymerase II-dependent transcription > transcription initiation > TFIIf basal transcription factor heterodimer > subunit alpha (2); RNA biosynthesis > RNA polymerase II-dependent transcription > transcription initiation > TFIIf basal transcription factor heterodimer > subunit beta (4)
